Pathway: Biotin metabolism - Mycobacterium gallinarum
KEGG pathway mgau00780
Organism: Mycobacterium gallinarum (Prokaryotes > Bacteria > Actinomycetota > Mycobacterium)
Genes are placed on KEGG's reference pathway by orthology. The organism may not use every step.
Class: Metabolism > Metabolism of cofactors and vitamins

Biotin (vitamin H or vitamin B7) is the essential cofactor of biotin-dependent carboxylases, such as pyruvate carboxylase and acetyl-CoA carboxylase. Mammals cannot synthesize biotin, while in bacteria, fungi, and plants it is synthesized from pimelate thioester through different pathways. In E. coli and many organisms, pimelate thioester is derived from malonyl-ACP. The pathway starts with the methylation to malonyl-ACP methyl ester, followed by the fatty acid chain elongation cycle to form pimeloyl-ACP methyl ester, which is then demethylated to form pimeloyl-ACP. Pimeloyl-ACP is converted to biotin through the final four steps in the biotin bicyclic ring assembly, which are conserved among biotin-producing organisms. In B. subtilis, biotin is derived from pimeloyl-ACP formed by oxidative cleavage of long-chain acyl-ACPs. Some bacteria synthesize biotin from pimeloyl-CoA derived from pimelate. Biotin is covalently attached to biotin-dependent carboxylase by biotin protein ligase, also known as holocarboxylase synthase in mammals, to form an active holocarboxylase. After degradation of the biotinylated carboxylase into biocytin, it is further degraded by biotinidase to release free biotin, which is recycled in holocarboxylase synthesis. Biotin is catabolized by beta-oxidation of the valeric acid side chain or oxidation of sulfur in the heterocyclic ring.

## Biotin biosynthesis, pimeloyl-ACP/CoA => biotin (module M00123, complete in this genome)
(1) Pimeloyl-[acyl-carrier protein] => 8-Amino-7-oxononanoate. Pimeloyl-[acyl-carrier protein] + L-Alanine <=> 8-Amino-7-oxononanoate + Acyl-carrier protein + CO2 (R10124, EC 2.3.1.47). Catalysed by 8-amino-7-oxononanoate synthase: bioF (MGALJ_12950).
(2) New starting compound: Pimeloyl-CoA => 8-Amino-7-oxononanoate. Pimeloyl-CoA + L-Alanine <=> 8-Amino-7-oxononanoate + CoA + CO2 (R03210, EC 2.3.1.47). Catalysed by 8-amino-7-oxononanoate synthase: bioF.
(3) 8-Amino-7-oxononanoate => 7,8-Diaminononanoate. S-Adenosyl-L-methionine + 8-Amino-7-oxononanoate <=> S-Adenosyl-4-methylthio-2-oxobutanoate + 7,8-Diaminononanoate (R03231, EC 2.6.1.62). Catalysed by adenosylmethionine---8-amino-7-oxononanoate aminotransferase: bioA (MGALJ_12940).
(4) 7,8-Diaminononanoate => Dethiobiotin. ATP + 7,8-Diaminononanoate + CO2 <=> ADP + Orthophosphate + Dethiobiotin (R03182, EC 6.3.3.3). Catalysed by dethiobiotin synthetase: bioD (MGALJ_12960).
(5) Dethiobiotin => Biotin. Dethiobiotin + Sulfur donor + 2 S-Adenosyl-L-methionine + 2 e- + 2 H+ <=> Biotin + 2 L-Methionine + 2 5'-Deoxyadenosine (R01078, EC 2.8.1.6). Catalysed by biotin synthase: bioB (MGALJ_13000).

## Further reactions
Malonyl-[acp] methyl ester => 3-Ketoglutaryl-[acp] methyl ester. Malonyl-[acp] methyl ester + Malonyl-[acyl-carrier protein] <=> 3-Ketoglutaryl-[acp] methyl ester + CO2 + Acyl-carrier protein (R10115, EC 2.3.1.179). Catalysed by 3-oxoacyl-[acyl-carrier-protein] synthase II: MGALJ_04130.
3-Ketoglutaryl-[acp] methyl ester => 3-Hydroxyglutaryl-[acp] methyl ester. 3-Ketoglutaryl-[acp] methyl ester + NADPH + H+ <=> 3-Hydroxyglutaryl-[acp] methyl ester + NADP+ (R10116, EC 1.1.1.100). Catalysed by 3-oxoacyl-[acyl-carrier protein] reductase: MGALJ_02440, MGALJ_02710, MGALJ_03210, MGALJ_03220, fabG_3 (MGALJ_04190), MGALJ_05600, MGALJ_12100, MGALJ_15510, MGALJ_21580, MGALJ_25760, MGALJ_25910, MGALJ_26160, MGALJ_30280, MGALJ_31750, MGALJ_32670, MGALJ_32710, MGALJ_32790, fabG_7 (MGALJ_47380).
Glutaryl-[acp] methyl ester => 3-Ketopimeloyl-[acp] methyl ester. Glutaryl-[acp] methyl ester + Malonyl-[acyl-carrier protein] <=> 3-Ketopimeloyl-[acp] methyl ester + CO2 + Acyl-carrier protein (R10119, EC 2.3.1.179). Catalysed by 3-oxoacyl-[acyl-carrier-protein] synthase II: MGALJ_04130.
3-Ketopimeloyl-[acp] methyl ester => 3-Hydroxypimeloyl-[acp] methyl ester. 3-Ketopimeloyl-[acp] methyl ester + NADPH + H+ <=> 3-Hydroxypimeloyl-[acp] methyl ester + NADP+ (R10120, EC 1.1.1.100). Catalysed by 3-oxoacyl-[acyl-carrier protein] reductase: MGALJ_02440, MGALJ_02710, MGALJ_03210, MGALJ_03220, fabG_3, MGALJ_05600, MGALJ_12100, MGALJ_15510, MGALJ_21580, MGALJ_25760, MGALJ_25910, MGALJ_26160, MGALJ_30280, MGALJ_31750, MGALJ_32670, MGALJ_32710, MGALJ_32790, fabG_7.
8-Amino-7-(carboxyamino)nonanoate => Dethiobiotin. 8-Amino-7-(carboxyamino)nonanoate + ATP <=> Dethiobiotin + ADP + Orthophosphate (R12934, EC 6.3.3.3). Catalysed by dethiobiotin synthetase: bioD.
Biotin => Biotinyl-5'-AMP. ATP + Biotin <=> Diphosphate + Biotinyl-5'-AMP (R01074, EC 6.3.4.15). Catalysed by BirA family transcriptional regulator, biotin operon repressor / biotin---[acetyl-CoA-carboxylase] ligase: birA (MGALJ_57620).
Biotinyl-5'-AMP => Holo-[carboxylase]. Biotinyl-5'-AMP + Apo-[carboxylase] <=> AMP + Holo-[carboxylase] (R05145, EC 6.3.4.15). Catalysed by BirA family transcriptional regulator, biotin operon repressor / biotin---[acetyl-CoA-carboxylase] ligase: birA.

## Other genes on the map
MGALJ_30040: 3-oxoacyl-ACP reductase

## Modules complete in this genome
Biotin biosynthesis, pimeloyl-ACP/CoA => biotin (M00123)
